Mycolic acid biosynthesis - Chryseobacterium arthrosphaerae
KEGG pathway carh00074
Organism: Chryseobacterium arthrosphaerae (Prokaryotes > Bacteria > Bacteroidota > Chryseobacterium)
Genes are placed on KEGG's reference pathway by orthology. The organism may not use every step.
Class: Metabolism > Lipid metabolism

## Reactions
Malonyl-CoA + Acyl-carrier protein => Malonyl-[acyl-carrier protein]. Malonyl-CoA + Acyl-carrier protein <=> CoA + Malonyl-[acyl-carrier protein] (R01626, EC 2.3.1.39). Catalysed by [acyl-carrier-protein] S-malonyltransferase: fabD (EGY05_23740).

## Other genes on the map
EGY05_14470: acyl carrier protein [K02078]
EGY05_19020: acyl carrier protein [K02078]
EGY05_20030: acyl carrier protein [K02078]
EGY05_20105: acyl carrier protein [K02078]
EGY05_23555: acyl carrier protein [K02078]
EGY05_07355: acyl-ACP desaturase [K03921; EC 1.14.19.2, 1.14.19.11, 1.14.19.26]
